Nucleotide metabolism

Organism: Salvia hispanica
Source: Plant Reactome R-SHI-5655149; GO: nucleotide metabolic process (GO:0009117)

Inferred computationally, by protein orthology, from the curated rice pathway; names of forms and residue numbers follow that pathway's proteins.

Parent pathway: Metabolism and regulation
Child pathways:
- PRPP biosynthesis I
- Ureide biosynthesis

Members (sub-pathways included) (11): g14620, g14764, g21364, g25892, g27256, g33703, g36707, g36713, g37129, g47809, g4874